Organism: Mycobacterium engbaekii. Proteins placed by automatic annotation (unreviewed entries).

Sub-pathway: sn-glycerol 3-phosphate from glycerol
Step 1 of 1: glycerol kinase (EC 2.7.1.30). Genes: glpK (AWC02_10445, A0A1X1TPK6)
  glycerol + ATP = sn-glycerol 3-phosphate + ADP + H(+) [RHEA:21644]

Pathway: glycerol degradation via glycerol kinase pathway (polyol metabolism) in Mycobacterium engbaekii.
